# Chromatin organisation > nucleosome remodeling > SWI/SNF chromatin remodeling complexes > core modules > component SWP73

Organism: Hordeum vulgare
Source: MapMan bin assignment (PLAZA 5.0)

Genes assigned to this bin (1):
- Horvu_MOREX_2H01G412100

Identifier: 12.4.1.1.3
Parent bin: Chromatin organisation > nucleosome remodeling > SWI/SNF chromatin remodeling complexes > core modules
